Glycolysis in Alternaria burnsii

Class: Carbohydrate degradation. Proteins placed by automatic annotation (unreviewed entries).

Sub-pathway: D-glyceraldehyde 3-phosphate and glycerone phosphate from D-glucose
Step 1 of 4: hexokinase (EC 2.7.1.1); glucokinase (EC 2.7.1.2). Genes: GT037_000584 (A0A8H7EMX3)
  D-glucose + ATP = D-glucose 6-phosphate + ADP + H(+) [RHEA:17825]
  a D-hexose + ATP = a D-hexose 6-phosphate + ADP + H(+) [RHEA:22740]
  D-fructose + ATP = D-fructose 6-phosphate + ADP + H(+) [RHEA:16125]
Step 1 of 4: hexokinase (EC 2.7.1.1). Genes: GT037_002080 (A0A8H7BA36)
  a D-hexose + ATP = a D-hexose 6-phosphate + ADP + H(+) [RHEA:22740]
  D-fructose + ATP = D-fructose 6-phosphate + ADP + H(+) [RHEA:16125]
Step 2 of 4: glucose-6-phosphate isomerase (EC 5.3.1.9). Genes: pgi (GT037_001162, A0A8H7BHI2)
  alpha-D-glucose 6-phosphate = beta-D-fructose 6-phosphate [RHEA:11816]
Step 3 of 4: 6-phosphofructokinase (EC 2.7.1.11). Genes: GT037_001350 (A0A8H7EKN6)
  beta-D-fructose 6-phosphate + ATP = beta-D-fructose 1,6-bisphosphate + ADP + H(+) [RHEA:16109]
Step 4 of 4: fructose-bisphosphate aldolase (EC 4.1.2.13). Genes: GT037_006551 (A0A8H7B5Q3), GT037_000326 (A0A8H7BBQ4), GT037_010784 (A0A8H7EAY7)
  beta-D-fructose 1,6-bisphosphate = D-glyceraldehyde 3-phosphate + dihydroxyacetone phosphate [RHEA:14729]

Sub-pathway: D-glyceraldehyde 3-phosphate from glycerone phosphate
Step 1 of 1: triose-phosphate isomerase (EC 5.3.1.1). Genes: GT037_010917 (A0A8H7AUV3)
  D-glyceraldehyde 3-phosphate = dihydroxyacetone phosphate [RHEA:18585]

Sub-pathway: pyruvate from D-glyceraldehyde 3-phosphate
Step 1 of 5: glyceraldehyde-3-phosphate dehydrogenase (phosphorylating) (EC 1.2.1.12); glyceraldehyde-3-phosphate dehydrogenase (NAD(P)(+)) (phosphorylating) (EC 1.2.1.59). Genes: GT037_003116 (A0A8H7BH46)
  D-glyceraldehyde 3-phosphate + phosphate + NAD(+) = (2R)-3-phospho-glyceroyl phosphate + NADH + H(+) [RHEA:10300]
Step 3 of 5: phosphoglycerate mutase (2,3-diphosphoglycerate-dependent) (EC 5.4.2.11); phosphoglycerate mutase (2,3-diphosphoglycerate-independent) (EC 5.4.2.12). Genes: GT037_000718 (A0A8H7EJV2)
  (2R)-2-phosphoglycerate = (2R)-3-phosphoglycerate [RHEA:15901]
Step 4 of 5: phosphopyruvate hydratase (EC 4.2.1.11). Genes: GT037_008048 (A0A8H7B7N5)
  (2R)-2-phosphoglycerate = phosphoenolpyruvate + H2O [RHEA:10164]
Step 5 of 5: pyruvate kinase (EC 2.7.1.40). Genes: GT037_009791 (A0A8H7EC86)
  pyruvate + ATP = phosphoenolpyruvate + ADP + H(+) [RHEA:18157]

Not placed at a step:
Other members. Genes: GT037_005641 (A0A8H7B6W4), GT037_002536 (A0A8H7BD83), GT037_001339 (A0A8H7BIA6), GT037_001318 (A0A8H7EKE3)
